A KEGG organism pathway
Organism: Populus trichocarpa (black cottonwood) (Eukaryotes > Plants > Eudicots > Willow family)
Derived from the reference map by orthology, which does not show that the pathway is active here.

Reaction sequence 1
1. L-Aspartate => 4-Phospho-L-aspartate. ATP + L-Aspartate <=> ADP + 4-Phospho-L-aspartate (R00480, EC 2.7.2.4). Catalysed by aspartate kinase: 7462009, 7488601; bifunctional aspartokinase / homoserine dehydrogenase 1: 18104351, 7455251.
2. 4-Phospho-L-aspartate => L-Aspartate 4-semialdehyde. L-Aspartate 4-semialdehyde + Orthophosphate + NADP+ <=> 4-Phospho-L-aspartate + NADPH + H+ (R02291, EC 1.2.1.11). Catalysed by aspartate-semialdehyde dehydrogenase: 7459100, 7485376.
3. L-Aspartate 4-semialdehyde => (2S,4S)-4-Hydroxy-2,3,4,5-tetrahydrodipicolinate. L-Aspartate 4-semialdehyde + Pyruvate <=> (2S,4S)-4-Hydroxy-2,3,4,5-tetrahydrodipicolinate + H2O (R10147, EC 4.3.3.7). Catalysed by 4-hydroxy-tetrahydrodipicolinate synthase: 7461723, 7488907.
4. (2S,4S)-4-Hydroxy-2,3,4,5-tetrahydrodipicolinate => 2,3,4,5-Tetrahydrodipicolinate. 2,3,4,5-Tetrahydrodipicolinate + NAD+ + H2O <=> (2S,4S)-4-Hydroxy-2,3,4,5-tetrahydrodipicolinate + NADH + H+ (R04198, EC 1.17.1.8). Catalysed by 4-hydroxy-tetrahydrodipicolinate reductase: 18106400, 7465606. Alternatively: 2,3,4,5-Tetrahydrodipicolinate + NADP+ + H2O <=> (2S,4S)-4-Hydroxy-2,3,4,5-tetrahydrodipicolinate + NADPH + H+ (R04199, EC 1.17.1.8). Catalysed by 4-hydroxy-tetrahydrodipicolinate reductase: 18106400, 7465606.
5. 2,3,4,5-Tetrahydrodipicolinate <=> LL-2,6-Diaminoheptanedioate. LL-2,6-Diaminoheptanedioate + 2-Oxoglutarate <=> 2,3,4,5-Tetrahydrodipicolinate + L-Glutamate + H2O (R07613, EC 2.6.1.83). Catalysed by LL-diaminopimelate aminotransferase: 18099211, 7469666, 7480177, 7495130.
6. LL-2,6-Diaminoheptanedioate <=> meso-2,6-Diaminoheptanedioate (R02735, EC 5.1.1.7). Catalysed by diaminopimelate epimerase: 7460375, 7487330.
7. meso-2,6-Diaminoheptanedioate => L-Lysine. meso-2,6-Diaminoheptanedioate <=> L-Lysine + CO2 (R00451, EC 4.1.1.20). Catalysed by diaminopimelate decarboxylase: 7464016, 7470003.

Further reactions
  L-Homoserine <=> L-Aspartate 4-semialdehyde. L-Homoserine + NAD+ <=> L-Aspartate 4-semialdehyde + NADH + H+ (R01773, EC 1.1.1.3). Catalysed by bifunctional aspartokinase / homoserine dehydrogenase 1: 18104351, 7455251.
  L-Homoserine <=> L-Aspartate 4-semialdehyde. L-Homoserine + NADP+ <=> L-Aspartate 4-semialdehyde + NADPH + H+ (R01775, EC 1.1.1.3). Catalysed by bifunctional aspartokinase / homoserine dehydrogenase 1: 18104351, 7455251.

Compounds on the reference map, across all species
Acetyl-CoA; 2-Oxoglutarate; L-Lysine; L-Aspartate; L-Homoserine; 2-Oxoadipate; L-Aspartate 4-semialdehyde; N6-(L-1,3-Dicarboxypropyl)-L-lysine; LL-2,6-Diaminoheptanedioate; meso-2,6-Diaminoheptanedioate; L-2-Aminoadipate; (R)-2-Hydroxybutane-1,2,4-tricarboxylate; 4-Phospho-L-aspartate; L-2-Amino-6-oxoheptanedioate; 2,3,4,5-Tetrahydrodipicolinate; (Z)-But-1-ene-1,2,4-tricarboxylate; L-2-Aminoadipate 6-semialdehyde; N6-Acetyl-LL-2,6-diaminoheptanedioate; N-Succinyl-LL-2,6-diaminoheptanedioate; N-Succinyl-2-L-amino-6-oxoheptanedioate; UDP-N-acetylmuramoyl-L-alanyl-gamma-D-glutamyl-meso-2,6-diaminopimelate; UDP-N-acetylmuramoyl-L-alanyl-D-glutamyl-6-carboxy-L-lysyl-D-alanyl-D-alanine; alpha-Aminoadipoyl-S-acyl enzyme; N-Acetyl-L-2-amino-6-oxopimelate; L-2-Aminoadipate adenylate; Homoisocitrate; L-Pyrrolysine; LysW-gamma-L-alpha-aminoadipate; LysW-gamma-L-alpha-aminoadipyl 6-phosphate; LysW-gamma-L-alpha-aminoadipate 6-semialdehyde; LysW-gamma-L-lysine; (2S,4S)-4-Hydroxy-2,3,4,5-tetrahydrodipicolinate; (2R,3R)-3-Methylornithine; (2R,3R)-3-Methylornithinyl-N6-lysine; (2R,3R)-3-Methylglutamyl-5-semialdehyde-N6-lysine

This pathway is Lysine biosynthesis - Populus trichocarpa (black cottonwood).
KEGG pathway pop00300
Class: Metabolism > Amino acid metabolism

Modules complete in this genome
  Lysine biosynthesis, DAP aminotransferase pathway, aspartate => lysine (M00527)

Related pathways
  Glycolysis / Gluconeogenesis; Citrate cycle (TCA cycle); Alanine, aspartate and glutamate metabolism; Glycine, serine and threonine metabolism; Lysine degradation; Pyruvate metabolism; Tropane, piperidine and pyridine alkaloid biosynthesis
